# Amyotrophic lateral sclerosis - Hyaena hyaena (striped hyena)
KEGG pathway hhv05014
Organism: Hyaena hyaena (striped hyena) (Eukaryotes > Animals > Mammals > Carnivora)
Projected from a reference pathway through KEGG orthologs, so not all of it need apply to this organism.
Class: Human Diseases > Neurodegenerative disease

[Interactions and regulation (reference wiring, genes placed by orthology)]
- APAF1 activates CASP9.
- CASP9 activates CASP3.
- TARDBP/120244405 [TARDBP] inhibits ND1 group (ND1, ND2, ND3, ND4, ND4L, ND5, ND6, NDUFV1, NDUFV2, NDUFV3, NDUFA1, NDUFA2, COXFA4, COXFA4L2, NDUFA5, NDUFA6, NDUFA7, NDUFA8, NDUFA9, NDUFA10, NDUFAB1, NDUFA11, NDUFA12, NDUFA13, NDUFB1, NDUFB2, NDUFB3, NDUFB4, NDUFB5, NDUFB6, NDUFB7, NDUFB8, NDUFB9, NDUFB10, NDUFB11, NDUFS1, NDUFS2, NDUFS3, NDUFS4, NDUFS5, NDUFS6, NDUFS7, NDUFS8, NDUFC1, NDUFC2, 120228004 [NDUFA1], 120238465 [NDUFA1], 120245638 [NDUFA1], 120231292 [NDUFA3], 120240629 [NDUFA4], 120244386 [NDUFA5], 120241397 [NDUFA12], 120225145 [NDUFB3], 120221486 [NDUFB5]).
- BCL2L1 has lost its interaction with 120221184 [CYC] group (120221184 [CYC], 120221556 [CYC], 120224242 [CYC], 120230330 [CYC], 120231297 [CYC], 120232774 [CYC], 120233433 [CYC], 120236951 [CYC], 120247050 [CYC]).
- 120221184 [CYC] group activates CASP9.
- BAX indirectly activates 120221184 [CYC] group.
- BAD indirectly activates 120221184 [CYC] group.
- BCL2 binds SOD1.
- SOD1 activates Superoxide/Hydrogen peroxide/Peroxynitrite.
- SOD1 inhibits BCL2, TOMM40/TOMM40L and VDAC1.
- SOD1 indirectly inhibits SDHA group (SDHA, SDHB, SDHC, SDHD) and COX3 group (COX3, COX1, COX2, COX7A2L, 120228268 [COX4], 120235443 [COX4], 120221692 [COX5A], 120235715 [COX5A], 120232002 [COX5B], 120235655 [COX6A], 120238467 [COX6A], 120239753 [COX6B], 120243461 [COX6B], 120220913 [COX6C], 120234592 [COX6C], 120221558 [COX7A], 120234467 [COX7A], 120240920 [COX7A], 120243500 [COX7A], 120220950 [COX7B], 120224488 [COX7B], 120234430 [COX7B], 120224592 [COX7C], 120236424 [COX7C], 120249178 [COX8]).
- Superoxide/Hydrogen peroxide/Peroxynitrite inhibits SLC1A2.
- BCL2 has lost its interaction with 120221184 [CYC] group.
- ALS2 binds RAC1.
- ALS2 has lost its interaction with RAB5A.
- NOS2 activates Nitric oxide.
- The complex of TBK1 + TANK activates SMCR8 by phosphorylation.
- The complex of TBK1 + TANK has lost its interaction with OPTN and SQSTM1.
- SQSTM1 has lost its interaction with MAP1LC3C group (MAP1LC3C, MAP1LC3B, MAP1LC3A, 120241760 [MAP1LC]).
- OPTN has lost its interaction with MAP1LC3C group.
- MTOR inhibits the complex of ULK1/ULK2 + ATG13 + RB1CC1 + ATG101 by phosphorylation.
- The complex of C9orf72 + WDR41 + SMCR8 activates RAB8A/RAB39B.
- RAB1A has lost its interaction with C9orf72.
- C9orf72 has lost its interaction with the complex of ULK1/ULK2 + ATG13 + RB1CC1 + ATG101.
- AMBRA1 activates the complex of BECN1/120227773 [BECN] + PIK3R4 + NRBF2 + PIK3C3 + ATG14 by phosphorylation.
- The complex of BECN1/120227773 [BECN] + PIK3R4 + NRBF2 + PIK3C3 + ATG14 activates 1-Phosphatidyl-1D-myo-inositol 3-phosphate.
- 1-Phosphatidyl-1D-myo-inositol 3-phosphate activates WIPI2/WIPI1.
- ATG2B/ATG2A binds WIPI2/WIPI1.
- SOD1 inhibits the complex of PSMA6 group (PSMA6, PSMA2, PSMA4, PSMA8, PSMA7, PSMA5, PSMA1, PSMA3, PSMB6, PSMB7, PSMB3, PSMB2, PSMB5, PSMB1, PSMB4, 120239594 [PSMA6], 120224156 [PSMA2], 120248115 [PSMA2], 120223772 [PSMA1]) + PSMC2 group (PSMC2, PSMC1, PSMC4, PSMC6, PSMC3, PSMC5, PSMD2, PSMD1, PSMD3, PSMD9, PSMD12, PSMD11, PSMD6, PSMD7, PSMD13, PSMD4, PSMD14, PSMD8, ADRM1, SEM1, 120219760 [PSMC1], 120221742 [PSMC1], 120236583 [PSMC1], 120248557 [PSMC1], 120249015 [PSMD12]) by phosphorylation.
- SOD1 has lost its interaction with PPP3CA group (PPP3CA, PPP3CB, PPP3CC, PPP3R2, PPP3R1).
- SOD1 inhibits DERL1.
- PPP3CA group has lost its interaction with TARDBP/120244405 [TARDBP].
- TARDBP/120244405 [TARDBP] indirectly inhibits the complex of PSMA6 group + PSMC2 group.
- The complex of ULK1/ULK2 + ATG13 + ATG101 activates the complex of BECN1/120227773 [BECN] + PIK3R4 + NRBF2 + PIK3C3 + ATG14 by phosphorylation.
- NCBP1 binds RNA.
- NXF1/120225920 [NXF]/120226072 [NXF] binds RNA.
- ALYREF binds RNA.
- NXT1/NXT2 binds RNA.
- SRSF3/SRSF7 binds RNA.
- HDAC6 activates TARDBP/120244405 [TARDBP] by ubiquitination.
- TARDBP/120244405 [TARDBP] has lost its interaction with RNA.
- FUS has lost its interaction with RNA.
- ATXN2/ATXN2L has lost its interaction with RNA.
- HNRNPA3 group (HNRNPA3, HNRNPA2B1, 120224441 [HNRNPA1_3], 120225229 [HNRNPA1_3], 120226848 [HNRNPA1_3], 120228779 [HNRNPA1_3], 120230823 [HNRNPA1_3], 120230983 [HNRNPA1_3], 120231528 [HNRNPA1_3], 120232949 [HNRNPA1_3], 120236539 [HNRNPA1_3], 120236704 [HNRNPA1_3], 120241467 [HNRNPA1_3], 120246058 [HNRNPA1_3]) has lost its interaction with RNA.
- L-Glutamate activates GRIA1 group (GRIA1, GRIA2, GRIN1, GRIN2A, GRIN2B, GRIN2C, GRIN2D).
- SOD1 inhibits HSPA5 by phosphorylation.
- HSPA5 inhibits ATF6, ERN1 and EIF2AK3 by phosphorylation.
- ERN1 activates XBP1 and TRAF2.
- TRAF2 activates 120222015 [MAP3K5]/120239371 [MAP3K5] and 120246764 [CASP12].
- ATF6 induces expression of DDIT3.
- EIF2AK3 activates EIF2S1.
- EIF2S1 activates ATF4.
- ATF4 induces expression of DDIT3.
- CHCHD10 has lost its interaction with TARDBP/120244405 [TARDBP].
- VAPB inhibits ATF6 by phosphorylation.
- TNF activates TNFRSF1A/TNFRSF1B.
- TNFRSF1A/TNFRSF1B activates DAXX.
- DAXX activates 120222015 [MAP3K5]/120239371 [MAP3K5].
- 120222015 [MAP3K5]/120239371 [MAP3K5] activates MAP2K3 and MAP2K6 by phosphorylation.
- MAP2K6 activates MAPK14 group (MAPK14, MAPK13, MAPK12, MAPK11) by phosphorylation.
- MAPK14 group phosphorylates NEFL, NEFM and NEFH.
- NEFH inhibits KIF5C group (KIF5C, KIF5B, KIF5A, KLC4, KLC2, KLC3, KLC1).
- NEFM inhibits KIF5C group.
- NEFL inhibits KIF5C group.
- MAP2K3 activates MAPK14 group by phosphorylation.
- NOS1 activates Nitric oxide.
- NRG1 group (NRG1, NRG2, NRG4, 120224963 [NRG3]) has lost its interaction with ERBB4.
- Copper activates SOD1.
- SOD1 activates Hydrogen peroxide.
- GPX1 group (GPX1, GPX7, GPX3, GPX2, GPX8, GPX6, GPX5) activates H2O.
- CAT activates H2O.
- SOD1 activates Hydroxyl radical.
- Hydroxyl radical inhibits NEFL, NEFM and NEFH.
- SOD1 inhibits NEFL.
- PRPH binds NEFL, NEFM and NEFH.
- SOD1 inhibits the complex of HAP1 + DCTN1 group (DCTN1, DCTN2, DCTN3, DCTN4, DCTN5, DCTN6, ACTR1B, ACTR1A, ACTR10, 120221753 [DCTN6]) + DNAH6 group (DNAH6, DNAH5, DNAH10, DNAH17, DNAH9, DNAH2, DNAH3, DNAH8, DNAH14, DNAH11, DNAH12, DNAH1, DNAH7, DNALI1, DNAI1, DNAI2, DNAL1, DNAL4).

[Genes]
- SDHA (120235617): succinate dehydrogenase [ubiquinone] flavoprotein subunit, mitochondrial isoform X1 [K00234; EC 1.3.5.1]
- SDHB (120229786): succinate dehydrogenase [ubiquinone] iron-sulfur subunit, mitochondrial [K00235; EC 1.3.5.1]
- SDHC (120241373): succinate dehydrogenase cytochrome b560 subunit, mitochondrial [K00236]
- SDHD (120229885): succinate dehydrogenase [ubiquinone] cytochrome b small subunit, mitochondrial isoform X1 [K00237]
- 120227495: ubiquinol-cytochrome c reductase iron-sulfur subunit [K00411; EC 7.1.1.8]
- CYTB (14842167): cytochrome b [K00412]
- 120246568: ubiquinol-cytochrome c reductase cytochrome c1 subunit [K00413]
- 120229346: cytochrome b-c1 complex subunit 1, mitochondrial isoform X1 [K00414]
- 120233254: cytochrome b-c1 complex subunit 2, mitochondrial [K00415]
- 120247058: ubiquinol-cytochrome c reductase subunit 6 [K00416]
- 120246122: ubiquinol-cytochrome c reductase subunit 7 [K00417]
- 120223327: ubiquinol-cytochrome c reductase subunit 8 [K00418]
- 120227835: ubiquinol-cytochrome c reductase subunit 9 [K00419]
- 120242364: ubiquinol-cytochrome c reductase subunit 10 [K00420]
- GPX1 (120229186): glutathione peroxidase 1 [K00432; EC 1.11.1.9]
- GPX7 (120235582): glutathione peroxidase 7 [K00432; EC 1.11.1.9]
- GPX3 (120236618): glutathione peroxidase 3 [K00432; EC 1.11.1.9]
- GPX2 (120238404): glutathione peroxidase 2 [K00432; EC 1.11.1.9]
- GPX8 (120239962): probable glutathione peroxidase 8 isoform X1 [K00432; EC 1.11.1.9]
- GPX6 (120249081): glutathione peroxidase 6 [K00432; EC 1.11.1.9]
- GPX5 (120249082): epididymal secretory glutathione peroxidase isoform X1 [K00432; EC 1.11.1.9]
- PIK3C3 (120223553): phosphatidylinositol 3-kinase catalytic subunit type 3 isoform X1 [K00914; EC 2.7.1.137]
- APAF1 (120225026): apoptotic protease-activating factor 1 isoform X1 [K02084]
- ATP8 (14842159): ATP synthase F0 subunit 8 [K02125]
- ATP6 (14842160): ATP synthase F0 subunit 6 [K02126]
- ATP5PB (120223478): ATP synthase F(0) complex subunit B1, mitochondrial [K02127]
- ATP5MC1 (120228996): ATP synthase F(0) complex subunit C1, mitochondrial [K02128]
- 120238005: F-type H+-transporting ATPase subunit c [K02128]
- ATP5MC3 (120243895): ATP synthase F(0) complex subunit C3, mitochondrial [K02128]
- ATP5MC2 (120247271): ATP synthase F(0) complex subunit C2, mitochondrial isoform X1 [K02128]
- ATP5PF (120235124): ATP synthase-coupling factor 6, mitochondrial [K02131]
- ATP5F1A (120229678): ATP synthase subunit alpha, mitochondrial [K02132]
- ATP5F1B (120219943): ATP synthase subunit beta, mitochondrial [K02133; EC 7.1.2.2]
- ATP5F1D (120242389): ATP synthase subunit delta, mitochondrial [K02134]
- ATP5F1E (120234847): ATP synthase subunit epsilon, mitochondrial [K02135]
- 120241345: F-type H+-transporting ATPase subunit epsilon [K02135]
- ATP5F1C (120219789): ATP synthase subunit gamma, mitochondrial isoform X1 [K02136]
- ATP5PO (120230109): ATP synthase subunit O, mitochondrial [K02137]
- 120246335: F-type H+-transporting ATPase subunit O [K02137]
- ATP5PD (120228146): ATP synthase subunit d, mitochondrial [K02138]
- BAD (120240137): bcl2-associated agonist of cell death [K02158]
- BAX (120243716): apoptosis regulator BAX isoform X1 [K02159]
- BCL2 (120245032): apoptosis regulator Bcl-2 [K02161]
- CASP3 (120246375): caspase-3 isoform X1 [K02187; EC 3.4.22.56]
- COX1 (14842157): cytochrome c oxidase subunit I [K02256; EC 7.1.1.9]
- COX2 (14842158): cytochrome c oxidase subunit II [K02261]
- COX3 (14842161): cytochrome c oxidase subunit III [K02262]
- 120228268: cytochrome c oxidase subunit 4 [K02263]
- 120235443: cytochrome c oxidase subunit 4 [K02263]
- 120221692: cytochrome c oxidase subunit 5a [K02264]
- 120235715: cytochrome c oxidase subunit 5a [K02264]
- 120232002: cytochrome c oxidase subunit 5b [K02265]
- 120235655: cytochrome c oxidase subunit 6a [K02266]
- 120238467: cytochrome c oxidase subunit 6a [K02266]
- 120239753: cytochrome c oxidase subunit 6b [K02267]
- 120243461: cytochrome c oxidase subunit 6b [K02267]
- 120220913: cytochrome c oxidase subunit 6c [K02268]
- 120234592: cytochrome c oxidase subunit 6c [K02268]
- 120221558: cytochrome c oxidase subunit 7a [K02270]
- COX7A2L (120231522): cytochrome c oxidase subunit 7a [K02270]
- 120234467: cytochrome c oxidase subunit 7a [K02270]
- 120240920: cytochrome c oxidase subunit 7a [K02270]
- 120243500: cytochrome c oxidase subunit 7a [K02270]
- 120220950: cytochrome c oxidase subunit 7b [K02271]
- 120224488: cytochrome c oxidase subunit 7b [K02271]
- 120234430: cytochrome c oxidase subunit 7b [K02271]
- 120224592: cytochrome c oxidase subunit 7c [K02272]
- 120236424: cytochrome c oxidase subunit 7c [K02272]
- 120249178: cytochrome c oxidase subunit 8 [K02273]
- DAXX (120238210): death domain-associated protein 6 isoform X1 [K02308]
- 120223772: proteasome subunit alpha type-1-like [K02725; EC 3.4.25.1]
- PSMA1 (120244992): proteasome subunit alpha type-1 [K02725; EC 3.4.25.1]
- 120224156: proteasome subunit alpha type-2-like [K02726; EC 3.4.25.1]
- PSMA2 (120235593): proteasome subunit alpha type-2 [K02726; EC 3.4.25.1]
- 120248115: proteasome subunit alpha type-2-like [K02726; EC 3.4.25.1]
- PSMA3 (120221345): proteasome subunit alpha type-3 isoform X1 [K02727; EC 3.4.25.1]
- PSMA4 (120220105): proteasome subunit alpha type-4 [K02728; EC 3.4.25.1]
- PSMA5 (120244524): proteasome subunit alpha type-5 [K02729; EC 3.4.25.1]
- 120239594: LOW QUALITY PROTEIN: proteasome subunit alpha type-6-like [K02730; EC 3.4.25.1]
- PSMA6 (120248608): proteasome subunit alpha type-6 [K02730; EC 3.4.25.1]
- PSMA8 (120220822): proteasome subunit alpha-type 8 [K02731; EC 3.4.25.1]
- PSMA7 (120234988): proteasome subunit alpha type-7 [K02731; EC 3.4.25.1]
- PSMB1 (120226024): proteasome subunit beta type-1 [K02732; EC 3.4.25.1]
- PSMB2 (120244900): proteasome subunit beta type-2 [K02734; EC 3.4.25.1]
- PSMB3 (120229149): proteasome subunit beta type-3 [K02735; EC 3.4.25.1]
- PSMB4 (120241295): proteasome subunit beta type-4 [K02736; EC 3.4.25.1]
- PSMB5 (120240503): proteasome subunit beta type-5 [K02737; EC 3.4.25.1]
- PSMB6 (120226693): proteasome subunit beta type-6 [K02738; EC 3.4.25.1]
- PSMB7 (120236315): proteasome subunit beta type-7 [K02739; EC 3.4.25.1]
- PSMD2 (120238111): 26S proteasome non-ATPase regulatory subunit 2 [K03028]
- PSMD4 (120241304): 26S proteasome non-ATPase regulatory subunit 4 [K03029]
- PSMD14 (120246116): 26S proteasome non-ATPase regulatory subunit 14 isoform X1 [K03030]
- PSMD8 (120220629): 26S proteasome non-ATPase regulatory subunit 8 [K03031]
- PSMD1 (120233353): 26S proteasome non-ATPase regulatory subunit 1 [K03032]
- PSMD3 (120229077): 26S proteasome non-ATPase regulatory subunit 3 [K03033]
- PSMD12 (120234192): 26S proteasome non-ATPase regulatory subunit 12 [K03035]
- 120249015: 26S proteasome regulatory subunit N5 [K03035]
- PSMD11 (120245843): 26S proteasome non-ATPase regulatory subunit 11 [K03036]
- PSMD6 (120236954): 26S proteasome non-ATPase regulatory subunit 6 [K03037]
- PSMD7 (120225099): 26S proteasome non-ATPase regulatory subunit 7 [K03038]
- PSMD13 (120223420): 26S proteasome non-ATPase regulatory subunit 13 [K03039]
- PSMC2 (120236351): 26S proteasome regulatory subunit 7 [K03061]
- 120219760: 26S proteasome regulatory subunit T2 [K03062]
- 120221742: 26S proteasome regulatory subunit T2 [K03062]
- PSMC1 (120232093): 26S proteasome regulatory subunit 4 [K03062]
- 120236583: 26S proteasome regulatory subunit T2 [K03062]
- 120248557: 26S proteasome regulatory subunit T2 [K03062]
- PSMC4 (120243615): 26S proteasome regulatory subunit 6B [K03063]
- PSMC6 (120237268): 26S proteasome regulatory subunit 10B isoform X1 [K03064]
- PSMC3 (120228452): 26S proteasome regulatory subunit 6A [K03065]
- PSMC5 (120234188): 26S proteasome regulatory subunit 8 isoform X1 [K03066]
- TNF (120221913): tumor necrosis factor [K03156]
- TNFRSF1A (120221151): tumor necrosis factor receptor superfamily member 1A isoform X1 [K03158]
- TRAF2 (120226445): TNF receptor-associated factor 2 [K03173; EC 2.3.2.27]
- EIF2S1 (120237420): eukaryotic translation initiation factor 2 subunit 1 [K03237]
- CAT (120232576): catalase [K03781; EC 1.11.1.6]
- ND1 (14842168): NADH dehydrogenase subunit 1 [K03878; EC 7.1.1.2]
- ND2 (14842156): NADH dehydrogenase subunit 2 [K03879; EC 7.1.1.2]
- ND3 (14842162): NADH dehydrogenase subunit 3 [K03880; EC 7.1.1.2]
- ND4 (14842164): NADH dehydrogenase subunit 4 [K03881; EC 7.1.1.2]
- ND4L (14842163): NADH dehydrogenase subunit 4L [K03882; EC 7.1.1.2]
- ND5 (14842165): NADH dehydrogenase subunit 5 [K03883; EC 7.1.1.2]
- ND6 (14842166): NADH dehydrogenase subunit 6 [K03884; EC 7.1.1.2]
- NDUFS1 (120220816): NADH-ubiquinone oxidoreductase 75 kDa subunit, mitochondrial [K03934; EC 7.1.1.2]
- NDUFS2 (120241398): NADH dehydrogenase [ubiquinone] iron-sulfur protein 2, mitochondrial [K03935; EC 7.1.1.2]
- NDUFS3 (120228405): NADH dehydrogenase [ubiquinone] iron-sulfur protein 3, mitochondrial [K03936; EC 7.1.1.2]
- NDUFS4 (120248047): NADH dehydrogenase [ubiquinone] iron-sulfur protein 4, mitochondrial [K03937]
- NDUFS5 (120239902): NADH dehydrogenase [ubiquinone] iron-sulfur protein 5 [K03938]
- NDUFS6 (120235623): NADH dehydrogenase [ubiquinone] iron-sulfur protein 6, mitochondrial [K03939]
- NDUFS7 (120242359): NADH dehydrogenase [ubiquinone] iron-sulfur protein 7, mitochondrial isoform X1 [K03940; EC 7.1.1.2]
- NDUFS8 (120233938): NADH dehydrogenase [ubiquinone] iron-sulfur protein 8, mitochondrial [K03941; EC 7.1.1.2]
- NDUFV1 (120233944): NADH dehydrogenase [ubiquinone] flavoprotein 1, mitochondrial [K03942; EC 7.1.1.2]
- NDUFV2 (120221592): NADH dehydrogenase [ubiquinone] flavoprotein 2, mitochondrial [K03943; EC 7.1.1.2]
- NDUFV3 (120240692): NADH dehydrogenase [ubiquinone] flavoprotein 3, mitochondrial isoform X1 [K03944]
- NDUFA1 (120222145): NADH dehydrogenase [ubiquinone] 1 alpha subcomplex subunit 1 [K03945]
- 120228004: NADH dehydrogenase (ubiquinone) 1 alpha subcomplex subunit 1 [K03945]
- 120238465: NADH dehydrogenase (ubiquinone) 1 alpha subcomplex subunit 1 [K03945]
- 120245638: NADH dehydrogenase (ubiquinone) 1 alpha subcomplex subunit 1 [K03945]
- NDUFA2 (120245620): NADH dehydrogenase [ubiquinone] 1 alpha subcomplex subunit 2 [K03946]
- 120231292: NADH dehydrogenase (ubiquinone) 1 alpha subcomplex subunit 3 [K03947]
- COXFA4 (120219761): cytochrome c oxidase subunit NDUFA4 [K03948]
- COXFA4L2 (120224879): NADH dehydrogenase [ubiquinone] 1 alpha subcomplex subunit 4-like 2 [K03948]
- 120240629: NADH dehydrogenase (ubiquinone) 1 alpha subcomplex subunit 4 [K03948]
- NDUFA5 (120236742): NADH dehydrogenase [ubiquinone] 1 alpha subcomplex subunit 5 [K03949]
- 120244386: NADH dehydrogenase (ubiquinone) 1 alpha subcomplex subunit 5 [K03949]
- NDUFA6 (120233484): NADH dehydrogenase [ubiquinone] 1 alpha subcomplex subunit 6 [K03950]
- NDUFA7 (120244845): NADH dehydrogenase [ubiquinone] 1 alpha subcomplex subunit 7 [K03951]
- NDUFA8 (120233435): NADH dehydrogenase [ubiquinone] 1 alpha subcomplex subunit 8 [K03952]
- NDUFA9 (120247737): NADH dehydrogenase [ubiquinone] 1 alpha subcomplex subunit 9, mitochondrial [K03953]
- NDUFA10 (120229517): NADH dehydrogenase [ubiquinone] 1 alpha subcomplex subunit 10, mitochondrial isoform X1 [K03954]
- NDUFAB1 (120233275): acyl carrier protein, mitochondrial [K03955]
- NDUFA11 (120223308): NADH dehydrogenase [ubiquinone] 1 alpha subcomplex subunit 11 [K03956]
- NDUFB1 (120232078): NADH dehydrogenase [ubiquinone] 1 beta subcomplex subunit 1 [K03957]
- NDUFB2 (120232946): NADH dehydrogenase [ubiquinone] 1 beta subcomplex subunit 2, mitochondrial isoform X1 [K03958]
- NDUFB3 (120220679): NADH dehydrogenase [ubiquinone] 1 beta subcomplex subunit 3 isoform X1 [K03959]
- 120225145: NADH dehydrogenase (ubiquinone) 1 beta subcomplex subunit 3 [K03959]
- NDUFB4 (120242909): NADH dehydrogenase [ubiquinone] 1 beta subcomplex subunit 4 [K03960]
- 120221486: NADH dehydrogenase (ubiquinone) 1 beta subcomplex subunit 5 [K03961]
- NDUFB5 (120246685): NADH dehydrogenase [ubiquinone] 1 beta subcomplex subunit 5, mitochondrial [K03961]
- NDUFB6 (120241750): NADH dehydrogenase [ubiquinone] 1 beta subcomplex subunit 6 [K03962]
- NDUFB7 (120245261): NADH dehydrogenase [ubiquinone] 1 beta subcomplex subunit 7 [K03963]
- NDUFB8 (120243184): NADH dehydrogenase [ubiquinone] 1 beta subcomplex subunit 8, mitochondrial isoform X1 [K03964]
- NDUFB9 (120231769): NADH dehydrogenase [ubiquinone] 1 beta subcomplex subunit 9 [K03965]
- NDUFB10 (120241508): NADH dehydrogenase [ubiquinone] 1 beta subcomplex subunit 10 [K03966]
- NDUFC1 (120243116): NADH dehydrogenase [ubiquinone] 1 subunit C1, mitochondrial [K03967]
- NDUFC2 (120229574): NADH dehydrogenase [ubiquinone] 1 subunit C2 [K03968]
- PPP3CA (120225617): serine/threonine-protein phosphatase 2B catalytic subunit alpha isoform [K04348; EC 3.1.3.16]
- PPP3CB (120233735): serine/threonine-protein phosphatase 2B catalytic subunit beta isoform isoform X1 [K04348; EC 3.1.3.16]
- PPP3CC (120239494): serine/threonine-protein phosphatase 2B catalytic subunit gamma isoform isoform X1 [K04348; EC 3.1.3.16]
- ATF4 (120235229): cyclic AMP-dependent transcription factor ATF-4 [K04374]
- RAC1 (120227958): ras-related C3 botulinum toxin substrate 1 isoform X1 [K04392]
- CASP9 (120229837): caspase-9 isoform X1 [K04399; EC 3.4.22.62]
- 120222015: mitogen-activated protein kinase kinase kinase 5 [K04426; EC 2.7.11.25]
- 120239371: mitogen-activated protein kinase kinase kinase 5 [K04426; EC 2.7.11.25]
- MAP2K3 (120228759): dual specificity mitogen-activated protein kinase kinase 3 [K04432; EC 2.7.12.2]
- MAP2K6 (120230246): dual specificity mitogen-activated protein kinase kinase 6 isoform X1 [K04433; EC 2.7.12.2]
- MAPK14 (120233796): mitogen-activated protein kinase 14 isoform X1 [K04441; EC 2.7.11.24]
- MAPK13 (120233829): mitogen-activated protein kinase 13 [K04441; EC 2.7.11.24]
- MAPK12 (120234701): mitogen-activated protein kinase 12 [K04441; EC 2.7.11.24]
- MAPK11 (120235253): mitogen-activated protein kinase 11 [K04441; EC 2.7.11.24]
- TP53 (120231386): cellular tumor antigen p53 isoform X1 [K04451]
- DDIT3 (120248009): DNA damage-inducible transcript 3 protein [K04452]
- UBQLN2 (120224545): ubiquilin [K04523]
- 120225575: ubiquilin [K04523]
- UBQLN1 (120244071): ubiquilin [K04523]
- UBQLN4 (120244658): ubiquilin [K04523]
- SOD1 (120229702): superoxide dismutase [Cu-Zn] [K04565; EC 1.15.1.1]
- CCS (120240167): copper chaperone for superoxide dismutase [K04569]
- BCL2L1 (120235381): bcl-2-like protein 1 [K04570]
- NEFL (120220944): neurofilament light polypeptide [K04572]
- NEFM (120220945): neurofilament medium polypeptide [K04573]
- NEFH (120226879): neurofilament heavy polypeptide [K04574]
- ALS2 (120248924): amyotrophic lateral sclerosis 2 protein [K04575]
- HAP1 (120248402): LOW QUALITY PROTEIN: huntingtin-associated protein 1 [K04647]
- DCTN1 (120236996): dynactin subunit 1 isoform X1 [K04648]
- BID (120243781): BH3-interacting domain death agonist isoform X1 [K04726]
- 120246764: caspase-12-like [K04741; EC 3.4.22.-]
- ITPR3 (120238181): inositol 1,4,5-trisphosphate receptor type 3 isoform X1 [K04960]
- ERBB4 (120245818): receptor tyrosine-protein kinase erbB-4 [K05085; EC 2.7.10.1]
- TNFRSF1B (120224910): tumor necrosis factor receptor superfamily member 1B [K05141]
- GRIA1 (120226547): glutamate receptor 1 isoform X1 [K05197]
- GRIA2 (120248504): glutamate receptor 2 [K05198]
- GRIN1 (120222782): glutamate receptor ionotropic, NMDA 1 isoform X1 [K05208]
- GRIN2A (120239836): glutamate receptor ionotropic, NMDA 2A [K05209]
- GRIN2B (120236891): glutamate receptor ionotropic, NMDA 2B [K05210]
- GRIN2C (120228230): glutamate receptor ionotropic, NMDA 2C isoform X1 [K05211]
- GRIN2D (120240145): glutamate receptor ionotropic, NMDA 2D [K05212]
- TBK1 (120233179): serine/threonine-protein kinase TBK1 isoform X1 [K05410; EC 2.7.11.10]
- NRG1 (120249020): pro-neuregulin-1, membrane-bound isoform isoform X1 [K05455]
- NRG2 (120245612): pro-neuregulin-2, membrane-bound isoform isoform X1 [K05456]
- 120224963: pro-neuregulin-3, membrane-bound isoform-like [K05457]
- NRG4 (120235732): pro-neuregulin-4, membrane-bound isoform [K05458]
- SLC1A2 (120232570): solute carrier family 1 (glial high affinity glutamate transporter), member 2 [K05613]
- PINK1 (120229775): serine/threonine-protein kinase PINK1, mitochondrial [K05688; EC 2.7.11.1]
- ACTB (120228024): actin, cytoplasmic 1 [K05692]
- ACTG1 (120228303): actin, cytoplasmic 2 [K05692]
- 120224070: profilin-2-like [K05759]
- PFN4 (120235845): profilin-4 [K05759]
- PFN3 (120236804): profilin-3 [K05759]
- PFN2 (120237651): profilin-2 isoform X1 [K05759]
- PFN1 (120246894): profilin-1 [K05759]
- VDAC1 (120238512): voltage-dependent anion-selective channel protein 1 [K05862]
- PPP3R2 (120220964): calcineurin subunit B type 2 [K06268]
- PPP3R1 (120236651): calcineurin subunit B type 1 [K06268]
- ADRM1 (120234954): proteasomal ubiquitin receptor ADRM1 [K06691]
- PSMD9 (120228877): 26S proteasome non-ATPase regulatory subunit 9 [K06693]
- MTOR (120233604): serine/threonine-protein kinase mTOR [K07203; EC 2.7.11.1]
- 120223012: tubulin alpha-1B chain-like isoform X1 [K07374]
- 120227184: tubulin alpha-1C chain-like [K07374]
- 120227526: tubulin alpha-4A chain [K07374]
- 120227529: tubulin alpha chain [K07374]
- 120228924: tubulin alpha-8 chain [K07374]
- TUBAL3 (120237180): tubulin alpha chain-like 3 isoform X1 [K07374]
- 120237885: tubulin alpha-1B chain [K07374]
- 120237886: tubulin alpha-1C chain [K07374]
- 120238803: tubulin alpha-3 chain-like [K07374]
- 120238829: tubulin alpha-3 chain [K07374]
- TUBA8 (120243772): tubulin alpha-8 chain [K07374]
- TUBB6 (120220197): tubulin beta-6 chain isoform X1 [K07375]
- TUBB (120222655): tubulin beta chain [K07375]
- TUBB4B (120222766): tubulin beta-4B chain [K07375]
- TUBB4A (120223296): tubulin beta-4A chain [K07375]
- TUBB3 (120229069): tubulin beta-3 chain [K07375]
- TUBB1 (120234871): tubulin beta-1 chain isoform X1 [K07375]
- TUBB2A (120241436): tubulin beta-2A chain isoform X1 [K07375]
- PRPH (120237901): peripherin isoform X1 [K07607]
- RAB1A (120239052): LOW QUALITY PROTEIN: ras-related protein Rab-1A [K07874]
- RAB5A (120222031): ras-related protein Rab-5A [K07887]
- RAB8A (120239195): ras-related protein Rab-8A [K07901]
- RAB39B (120224439): Ras-related protein Rab-39B [K07925]
- ULK2 (120228742): serine/threonine-protein kinase ULK2 [K08269; EC 2.7.11.1]
- ATG13 (120228406): autophagy-related protein 13 [K08331]
- PIK3R4 (120238476): phosphoinositide-3-kinase, regulatory subunit 4 [K08333; EC 2.7.11.1]
- 120227773: beclin [K08334]
- BECN1 (120248409): beclin [K08334]
- 120221184: cytochrome c [K08738]
- 120221556: cytochrome c [K08738]
- 120224242: cytochrome c [K08738]
- 120230330: cytochrome c [K08738]
- 120231297: cytochrome c [K08738]
- 120232774: cytochrome c [K08738]
- 120233433: cytochrome c [K08738]
- 120236951: cytochrome c [K08738]
- 120247050: cytochrome c [K08738]
- ERN1 (120234198): serine/threonine-protein kinase/endoribonuclease IRE1 [K08852; EC 2.7.11.1, 3.1.26.-]
- EIF2AK3 (120245547): eukaryotic translation initiation factor 2-alpha kinase 3 [K08860; EC 2.7.11.1]
- XBP1 (120227864): LOW QUALITY PROTEIN: X-box-binding protein 1 [K09027]
- ATF6 (120241057): cyclic AMP-dependent transcription factor ATF-6 alpha [K09054]
- TPR (120248725): nucleoprotein TPR isoform X1 [K09291]
- HSPA5 (120236301): endoplasmic reticulum chaperone BiP [K09490; EC 5.6.1.10]
- KIF5C (120240008): kinesin heavy chain [K10396; EC 5.6.1.3]
- KIF5B (120242748): kinesin-1 heavy chain [K10396; EC 5.6.1.3]
- KIF5A (120248003): kinesin heavy chain isoform X1 [K10396; EC 5.6.1.3]
- KLC4 (120231184): kinesin light chain 4 [K10407]
- KLC2 (120240204): kinesin light chain 2 isoform X1 [K10407]
- KLC3 (120243542): kinesin light chain 3 isoform X1 [K10407]
- KLC1 (120247769): kinesin light chain 1 isoform X1 [K10407]
- DNAH6 (120220495): dynein heavy chain 6, axonemal [K10408]
- DNAH5 (120220637): dynein heavy chain 5, axonemal [K10408]
- DNAH10 (120221270): dynein heavy chain 10, axonemal [K10408]
- DNAH17 (120228213): dynein heavy chain 17, axonemal [K10408]
- DNAH9 (120231458): dynein heavy chain 9, axonemal [K10408]
- DNAH2 (120231468): dynein heavy chain 2, axonemal [K10408]
- DNAH3 (120232775): dynein heavy chain 3, axonemal [K10408]
- DNAH8 (120233844): dynein heavy chain 8, axonemal [K10408]
- DNAH14 (120234132): dynein heavy chain 14, axonemal [K10408]
- DNAH11 (120236208): dynein heavy chain 11, axonemal [K10408]
- DNAH12 (120238644): dynein heavy chain 12, axonemal [K10408]
- DNAH1 (120239428): dynein heavy chain 1, axonemal [K10408]
- DNAH7 (120242973): dynein heavy chain 7, axonemal [K10408]
- DNAI1 (120241756): dynein intermediate chain 1, axonemal [K10409]
- DNALI1 (120239911): axonemal dynein light intermediate polypeptide 1 [K10410]
- DNAL1 (120231971): dynein light chain 1, axonemal [K10411]
- DNAL4 (120241140): dynein light chain 4, axonemal [K10412]
- DCTN2 (120248001): dynactin subunit 2 isoform X1 [K10424]
- DCTN3 (120241712): dynactin subunit 3 [K10425]
- DCTN4 (120236591): dynactin subunit 4 [K10426]
- DCTN5 (120233293): dynactin subunit 5 [K10427]
- 120221753: dynactin subunit 6-like [K10428]
- DCTN6 (120222606): dynactin subunit 6 [K10428]
- MAP1LC3C (120226585): LOW QUALITY PROTEIN: microtubule-associated proteins 1A/1B light chain 3C [K10435]
- MAP1LC3B (120228326): microtubule-associated proteins 1A/1B light chain 3B [K10435]
- 120241760: microtubule-associated proteins 1A/1B light chain 3B-like [K10435]
- MAP1LC3A (120242783): microtubule-associated proteins 1A/1B light chain 3A [K10435]
- SETX (120230195): probable helicase senataxin isoform X1 [K10706; EC 5.6.2.5, 5.6.2.3]
- VAPB (120234868): vesicle-associated membrane protein-associated protein B [K10707]
- SEM1 (120240916): LOW QUALITY PROTEIN: 26S proteasome complex subunit SEM1 [K10881]
- DNAI2 (120230233): dynein intermediate chain 2, axonemal isoform X1 [K11143]
- NDUFB11 (120219870): NADH dehydrogenase [ubiquinone] 1 beta subcomplex subunit 11, mitochondrial [K11351]
- NDUFA12 (120234682): NADH dehydrogenase [ubiquinone] 1 alpha subcomplex subunit 12 [K11352]
- 120241397: NADH dehydrogenase (ubiquinone) 1 alpha subcomplex subunit 12 [K11352]
- NDUFA13 (120229332): NADH dehydrogenase [ubiquinone] 1 alpha subcomplex subunit 13 isoform X1 [K11353]
- HDAC6 (120221025): histone deacetylase 6 isoform X1 [K11407; EC 3.5.1.98]
- TOMM40 (120240856): mitochondrial import receptor subunit TOM40 [K11518]
- TOMM40L (120241377): mitochondrial import receptor subunit TOM40 [K11518]
- DERL1 (120231755): Derlin-1 [K11519]
- RANBP2 (120223969): E3 SUMO-protein ligase RanBP2 isoform X1 [K12172; EC 2.3.2.-]
- CHMP2B (120225449): charged multivesicular body protein 2b isoform X1 [K12192]
- TANK (120246111): TRAF family member-associated NF-kappa-B activator isoform X1 [K12650]
- HNRNPA3 (120222600): heterogeneous nuclear ribonucleoprotein A3 [K12741]
- 120224441: heterogeneous nuclear ribonucleoprotein A3-like [K12741]
- 120225229: heterogeneous nuclear ribonucleoprotein A1-like isoform X1 [K12741]
- 120226848: heterogeneous nuclear ribonucleoprotein A1 [K12741]
- 120228779: LOW QUALITY PROTEIN: heterogeneous nuclear ribonucleoprotein A1-like [K12741]
- 120230823: heterogeneous nuclear ribonucleoprotein A1 isoform X1 [K12741]
- 120230983: heterogeneous nuclear ribonucleoprotein A1-like [K12741]
- 120231528: heterogeneous nuclear ribonucleoprotein A1-like [K12741]
- 120232949: heterogeneous nuclear ribonucleoprotein A3-like [K12741]
- 120236539: heterogeneous nuclear ribonucleoprotein A1-like [K12741]
- 120236704: heterogeneous nuclear ribonucleoprotein A1-like [K12741]
- 120241467: heterogeneous nuclear ribonucleoprotein A1-like [K12741]
- 120246058: heterogeneous nuclear ribonucleoprotein A1-like [K12741]
- ALYREF (120228204): THO complex subunit 4 [K12881]
- NCBP1 (120233492): nuclear cap-binding protein subunit 1 [K12882]
- SRSF3 (120233808): serine/arginine-rich splicing factor 3 [K12892]
- SRSF7 (120244625): serine/arginine-rich splicing factor 7 isoform X1 [K12896]
- FUS (120242218): RNA-binding protein FUS isoform X1 [K13098]
- HNRNPA2B1 (120230302): heterogeneous nuclear ribonucleoproteins A2/B1 isoform X1 [K13158]
- MATR3 (120245622): matrin 3 [K13213]
- NOS1 (120232363): nitric oxide synthase, brain [K13240; EC 1.14.13.39]
- NOS2 (120246360): nitric oxide synthase, inducible isoform X1 [K13241; EC 1.14.13.39]
- VCP (120221298): transitional endoplasmic reticulum ATPase [K13525]
- SEC13 (120231316): LOW QUALITY PROTEIN: protein SEC13 homolog [K14004]
- 120225920: nuclear RNA export factor 2-like [K14284]
- 120226072: nuclear RNA export factor 2-like isoform X1 [K14284]
- NXF1 (120249195): nuclear RNA export factor 1 isoform X1 [K14284]
- NXT1 (120222936): NTF2-related export protein 1 [K14285]
- NXT2 (120232686): NTF2-related export protein 2 isoform X1 [K14285]
- NUP50 (120233850): nuclear pore complex protein Nup50 [K14295]
- NUP153 (120242677): nuclear pore complex protein Nup153 isoform X1 [K14296]
- NUP98 (120245136): nuclear pore complex protein Nup98-Nup96 [K14297]
- RAE1 (120234869): mRNA export factor [K14298]
- SEH1L (120222563): nucleoporin SEH1 isoform X1 [K14299]
- NUP133 (120237818): nuclear pore complex protein Nup133 [K14300]
- NUP107 (120240809): nuclear pore complex protein Nup107 [K14301]
- NUP37 (120245437): nucleoporin Nup37 [K14302]
- NUP85 (120228163): nuclear pore complex protein Nup85 [K14304]
- NUP43 (120237593): nucleoporin Nup43 [K14305]
- NUP62CL (120232684): nucleoporin-62 C-terminal-like protein [K14306]
- NUP62 (120240730): nuclear pore glycoprotein p62 [K14306]
- NUP58 (120247115): nucleoporin p58/p45 isoform X1 [K14307]
- NUP54 (120231090): nucleoporin p54 [K14308]
- NUP93 (120232151): nuclear pore complex protein Nup93 isoform X1 [K14309]
- NUP205 (120239327): nuclear pore complex protein Nup205 [K14310]
- NUP188 (120230147): nucleoporin NUP188 isoform X1 [K14311]
- NUP155 (120244155): nuclear pore complex protein Nup155 [K14312]
- NUP35 (120236686): nucleoporin NUP35 isoform X1 [K14313]
- NUP210L (120221522): nuclear pore membrane glycoprotein 210-like [K14314]
- NUP210 (120226509): nuclear pore membrane glycoprotein 210 [K14314]
- NDC1 (120235832): nucleoporin NDC1 [K14315]
- POM121L2 (120227235): POM121-like protein 2 [K14316]
- POM121C (120239344): nuclear envelope pore membrane protein POM 121C isoform X1 [K14316]
- NUP214 (120230096): nuclear pore complex protein Nup214 isoform X1 [K14317]
- NUP88 (120246883): nuclear pore complex protein Nup88 [K14318]
- SQSTM1 (120245681): sequestosome-1 isoform X1 [K14381]
- ACTR1B (120232040): beta-centractin [K16575]
- ACTR1A (120239604): alpha-centractin isoform X1 [K16575]
- ACTR10 (120221344): actin-related protein 10 [K16576]
- ANG (120240425): angiogenin [K16631; EC 3.1.27.-]
- 120233079: annexin A7-like [K17095]
- ANXA7 (120233739): annexin A7 [K17095]
- ANXA11 (120237305): annexin A11 [K17095]
- RB1CC1 (120246645): RB1-inducible coiled-coil protein 1 [K17589]
- ATG14 (120237277): beclin 1-associated autophagy-related key regulator [K17889]
- ATG2B (120223844): autophagy-related protein 2 [K17906]
- ATG2A (120240142): autophagy-related protein 2 [K17906]
- WIPI2 (120227975): autophagy-related protein 18 [K17908]
- WIPI1 (120230249): autophagy-related protein 18 [K17908]
- AMBRA1 (120228409): activating molecule in BECN1-regulated autophagy protein 1 [K17985]
- GLE1 (120230161): nucleoporin GLE1 [K18723]
- SPG11 (120243836): spatacsin isoform X1 [K19026]
- ATG101 (120237911): autophagy-related protein 101 [K19730]
- OPTN (120236931): optineurin [K19946]
- SIGMAR1 (120241709): sigma non-opioid intracellular receptor [K20719]
- MCU (120233756): calcium uniporter protein, mitochondrial [K20858]
- NRBF2 (120220383): nuclear receptor-binding factor 2 [K21246]
- ULK1 (120223258): serine/threonine-protein kinase ULK1 [K21357; EC 2.7.11.1]
- CHCHD10 (120238866): coiled-coil-helix-coiled-coil-helix domain-containing protein 10 [K22759]
- FIG4 (120235235): phosphatidylinositol 3,5-bisphosphate 5-phosphatase [K22913; EC 3.1.3.-]
- TARDBP (120233612): TAR DNA-binding protein 43 [K23600]
- 120244405: TAR DNA-binding protein 43-like [K23600]
- C9orf72 (120226954): guanine nucleotide exchange protein C9orf72 [K23609]
- WDR41 (120240740): WD repeat-containing protein 41 [K23610]
- SMCR8 (120228731): guanine nucleotide exchange protein SMCR8 [K23611]
- ATXN2 (120230921): ataxin-2 isoform X1 [K23625]
- ATXN2L (120242197): ataxin-2-like protein isoform X1 [K23625]
